Oxylipin biosynthesis in Gossypium schwendimanii

Class: Lipid metabolism. Proteins placed by automatic annotation (unreviewed entries).

Other members. Genes: Goshw_006106 (A0A7J9KK01), Goshw_008192 (A0A7J9L1X3), Goshw_010639 (A0A7J9L2F5), Goshw_027810 (A0A7J9LCF5), Goshw_013058 (A0A7J9LFL0), Goshw_011509 (A0A7J9MBE3), Goshw_023990 (A0A7J9MDH5), Goshw_011283 (A0A7J9MH98), Goshw_020614 (A0A7J9MUR6), Goshw_005458 (A0A7J9N3C1)
